Glutamine biosynthesis in Variovorax paradoxus B4

Genome GCF_000463015.1 (Betaproteobacteria); 6 of 6 orthologous groups present.

- GdhA, Glutamate dehydrogenase (COG0334; EC 1.4.1.2;EC 1.4.1.4): VAPA_RS24415 (WP_021012679.1, 423 aa)
  L-glutamate + NAD(+) + H2O = 2-oxoglutarate + NH4(+) + NADH + H(+); L-glutamate + NADP(+) + H2O = 2-oxoglutarate + NH4(+) + NADPH + H(+)
- GlnA, Glutamine synthetase (COG0174; EC 6.3.1.2): VAPA_RS00850 (WP_021004876.1, 482 aa), VAPA_RS08580 (WP_012746775.1, 471 aa)
  L-glutamate + NH4(+) + ATP = L-glutamine + ADP + phosphate + H(+)
- GltB1, Glutamate synthase domain 1 (COG0067; EC 1.4.1.13): VAPA_RS05975 (WP_021005870.1, 1582 aa)
  2 L-glutamate + NADP(+) = L-glutamine + 2-oxoglutarate + NADPH + H(+)
- GltB2, Glutamate synthase domain 2 (COG0069; EC 1.4.1.13): VAPA_RS02785 (WP_021005250.1, 574 aa), VAPA_RS05975 (WP_021005870.1, 1582 aa)
  2 L-glutamate + NADP(+) = L-glutamine + 2-oxoglutarate + NADPH + H(+)
- GltB3, Glutamate synthase domain 3 (COG0070; EC 1.4.1.13): VAPA_RS05975 (WP_021005870.1, 1582 aa)
  2 L-glutamate + NADP(+) = L-glutamine + 2-oxoglutarate + NADPH + H(+)
- GltD, NADPH-dependent glutamate synthase small chain (COG0493; EC 1.4.1.13): VAPA_RS05980 (WP_021005871.1, 497 aa), VAPA_RS30025 (WP_021003986.1, 599 aa)
  2 L-glutamate + NADP(+) = L-glutamine + 2-oxoglutarate + NADPH + H(+)
